ubiquinol-10 biosynthesis (prokaryotic) in Fucus serratus
Subsystem of 16bestgem Fucus serratus MALE, a genome-scale metabolic model of Fucus serratus. It holds 3 reactions and 21 genes.

- all-trans-decaprenyl diphosphate + 4-Hydroxybenzoate → 4-hydroxy-3-decaprenylbenzoate + diphosphate in the cytosol. 4-hydroxybenzoate decaprenyltransferase, encoded by (F_serratus_M_contig174_4682_1) or (F_serratus_M_contig438_13404_1).
- S-adenosyl-L-methionine + all trans-decaprenyl-2-methoxy-6-1,4-benzoquinol → H+ + 6-methoxy-3-methyl-2-all-trans-decaprenyl-1,4-benzoquinol + S-adenosyl-L-homocysteine in the cytosol. RXN-9235, encoded by (F_serratus_M_contig91_20514_1) or (F_serratus_M_contig4_12393_1) or (F_serratus_M_contig104_410_1) or (F_serratus_M_contig69_17977_1) or (F_serratus_M_contig4532_13772_1 and F_serratus_M_contig188_5386_1) or (F_serratus_M_contig2039_6197_1 and F_serratus_M_contig1594_3942_1) or (F_serratus_M_contig3755_11868_1) or (F_serratus_M_contig459_13869_1) or (F_serratus_M_contig6295_17137_1 and F_serratus_M_contig5633_15956_1 and F_serratus_M_contig361_11526_1 and F_serratus_M_contig3160_10211_1 and F_serratus_M_contig1410_2972_1).
- S-adenosyl-L-methionine + 3-demethylubiquinol-10 → H+ + ubiquinol-10 + S-adenosyl-L-homocysteine in the cytosol. 3-demethylubiquinone-10 3-O-methyltransferase, encoded by (F_serratus_M_contig656_17533_1 and F_serratus_M_contig1090_847_1) or (F_serratus_M_contig55_15717_1) or (F_serratus_M_contig1239_1809_1).